One subsystem of EMBL GEMs Rheinheimera perlucida DSM 18276, a genome-scale metabolic model of Rheinheimera perlucida DSM 18276: 6 reactions and 4 genes.
The model file names no subsystems; reactions are grouped by the subsystem or pathway that their identifiers have in BiGG, VMH, KEGG or MetaCyc, so a group may be only a fragment of its pathway.

1. 4 Hydroxyphenylpyruvateoxygen oxidoreductase, EC 1.13.11.27
   3-(4-Hydroxyphenyl)pyruvate + O2 => CO2 + Homogentisate  (cytosol)
   Genes: WP_019674785.1

2. Homogentisateoxygen 1 2 oxidoreductase  decyclizing, EC 1.13.11.5
   O2 + Homogentisate => H+ + 4 Maleylacetoacetate  (cytosol)
   Genes: WP_019674784.1

3. Maleylacetoacetate isomerase, EC 5.2.1.2
   4 Maleylacetoacetate => 4 Fumarylacetoacetate  (cytosol)
   Genes: WP_019674782.1

4. Fumarylacetoacetase, EC 3.7.1.2
   H2O + 4 Fumarylacetoacetate => Acetoacetate + Fumarate + H+  (cytosol)

5. 2-hydroxyhepta-2,4-diene-1,7-dioate isomerase
   2-Hydroxyhepta-2-4-dienedioate <=> 2-Oxohept-3-ene-1,7-dioate  (cytosol)
   Genes: WP_019675458.1

6. 2-oxo-hept-3-ene-1,7-dioate hydratase, EC 4.2.1.-
   H2O + 2-Oxohept-3-ene-1,7-dioate => 2,4-Dihydroxyhept-2-enedioate  (cytosol)

Genes: WP_019674785.1, WP_019674784.1, WP_019675458.1, WP_019674782.1

Subsystem: Tyrosine metabolism